Pathway: Arginine and proline metabolism - Streptococcus periodonticum
KEGG pathway spei00330
Organism: Streptococcus periodonticum (Prokaryotes > Bacteria > Bacilli > Streptococcus)
Projected from a reference pathway through KEGG orthologs, so not all of it need apply to this organism.
Class: Metabolism > Amino acid metabolism

Proline biosynthesis, glutamate => proline (module M00015, complete in this genome):
(1) L-Glutamate => L-Glutamyl 5-phosphate. ATP + L-Glutamate <=> ADP + L-Glutamyl 5-phosphate (R00239, EC 2.7.2.11). Catalysed by glutamate 5-kinase: EHW89_03655.
(2) L-Glutamyl 5-phosphate => L-Glutamate 5-semialdehyde. L-Glutamate 5-semialdehyde + Orthophosphate + NADP+ <=> L-Glutamyl 5-phosphate + NADPH + H+ (R03313, EC 1.2.1.41). Catalysed by glutamate-5-semialdehyde dehydrogenase: EHW89_03660.
(3) L-Glutamate 5-semialdehyde <=> (S)-1-Pyrroline-5-carboxylate. L-Glutamate 5-semialdehyde <=> (S)-1-Pyrroline-5-carboxylate + H2O (R03314). Non-enzymatic.
(4) (S)-1-Pyrroline-5-carboxylate <=> L-Proline. L-Proline + NADP+ <=> (S)-1-Pyrroline-5-carboxylate + NADPH + H+ (R01251, EC 1.5.1.2). Catalysed by pyrroline-5-carboxylate reductase: proC (EHW89_03665).

Further reactions:
(S)-1-Pyrroline-5-carboxylate <=> L-Proline. L-Proline + NAD+ <=> (S)-1-Pyrroline-5-carboxylate + NADH + H+ (R01248, EC 1.5.1.2). Catalysed by pyrroline-5-carboxylate reductase: proC.
L-1-Pyrroline-3-hydroxy-5-carboxylate => Hydroxyproline. Hydroxyproline + NAD+ <=> L-1-Pyrroline-3-hydroxy-5-carboxylate + NADH + H+ (R03291, EC 1.5.1.2). Catalysed by pyrroline-5-carboxylate reductase: proC.
L-1-Pyrroline-3-hydroxy-5-carboxylate => Hydroxyproline. Hydroxyproline + NADP+ <=> L-1-Pyrroline-3-hydroxy-5-carboxylate + NADPH + H+ (R03293, EC 1.5.1.2). Catalysed by pyrroline-5-carboxylate reductase: proC.

Modules complete in this genome:
Proline biosynthesis, glutamate => proline (M00015)
